Galactose metabolism in Sedimentibacter saalensis

Class: Carbohydrate metabolism. Proteins placed by automatic annotation (unreviewed entries).

Member: UDP-glucose 4-epimerase (EC 5.1.3.2). Genes: LY60_02344 (A0A562J8A6)
  UDP-alpha-D-glucose = UDP-alpha-D-galactose [RHEA:22168]
